A KEGG organism pathway
Organism: Bartonella vinsonii subsp. berkhoffii (Prokaryotes > Bacteria > Alphaproteobacteria > Bartonella)
Genes are placed on KEGG's reference pathway by orthology. The organism may not use every step.

Genes
ddl (BVwin_09590): D-alanine-D-alanine ligase [K01921; EC 6.3.2.4]
alr (BVwin_11660): alanine racemase [K01775; EC 5.1.1.1]
murF (BVwin_09660): UDP-N-acetylmuramoylalanyl-D-glutamyl-2,6-diamin opimelate--D-alanyl-D-alanine ligase [K01929; EC 6.3.2.10]
mraY (BVwin_09650): phospho-N-acetylmuramoyl-pentapeptide-transferase [K01000; EC 2.7.8.13]
murG (BVwin_09620): N-acetylglucosaminyl transferase [K02563; EC 2.4.1.227]

The pathway described above: Vancomycin resistance - Bartonella vinsonii subsp. berkhoffii
KEGG pathway bvn01502
Class: Human Diseases > Drug resistance: antimicrobial

Vancomycin (VCM) is a glycopeptide antibiotic agent that inhibits the synthesis of peptidolgycan in the production of bacterial cell walls. It is active in most Gram-positive bacteria and acts by binding to the D-Ala-D-Ala C-terminus of pentapeptide, thus blocking the addition of subunits to the peptidoglycan backbone. The resistance to VCM was first described among enterococci in the late 1980s in Europe. Subsequently, vancomycin-resistant enteococci (VRE) have been observed in many countries. The genes encoding resistance are carried on plasmids that can tranfer themselves from cell to cell and on tranponsons that can jump from plamids to the chromosome. Up to now, at least six resistance operon types are characterized, namely VanA, VanB, VanC, VanD, VanE and VanG. The VanA and VanB operons are detected on plasmids or in the chromosome, whereas the rest are found in the chromosome. In addition, Streptomyces, which is non-pathogenic, non-glycopeptide-producing actinomycete, also shows high-level resistance to VCM. In Streptomyces, novel genes (vanK and vanJ) are characterized with no counterparts found in the resistance clusters of pathogenic bacteria. The expression of vancomycin resistance pathway is induced by the VanS-VanR two component system, and D-Ala-D-Lac or D-Ala-D-Ser dipsipeptides are formed in place of D-Ala-D-Ala dipeptide. Thus, VCM cannot bind to pentadepsipeptide[D-Lac] or pentadepsipeptide[D-Ser]. The D-Ala-D-Lac variation shows high levels of resistance to VCM, especially in VanA type, wheras the D-Ala-D-Ser variation shows low levels of resistance. The modified pepidoglycan can interact with cross-linking enzymes (PBPs), thus cell wall is successfully formed.
